One subsystem of Gut microbiome atlas model msp_0819, a genome-scale metabolic model of Candidatus Gastranaerophilales bacterium HUM 2 / Candidatus Melainabacteria bacterium MEL.A1 (metagenomic species pangenome msp_0819): 5 reactions.
The model file names no subsystems; reactions are grouped by the subsystem or pathway that their identifiers have in BiGG, VMH, KEGG or MetaCyc, so a group may be only a fragment of its pathway.

1. Isocitrate:NADP+ oxidoreductase (decarboxylating), EC 1.1.1.42
   NADP + Isocitrate -> NADPH + CO2 + 2-Oxoglutarate  (cytosol)

2. membrane alanyl aminopeptidase, EC 3.4.11.2, 3.4.11.1, 3.4.11.23, 3.4.13.3
   H2O + Cys-Gly <-> Glycine + L-Cysteine  (cytosol)

3. gamma-L-Glutamyl-L-cysteine:glycine ligase (ADP-forming), EC 6.3.2.3
   ATP + Glycine + gamma-Glutamylcysteine -> ADP + Phosphate + GSH + H+  (cytosol)

4. L-Glutamate:L-cysteine gamma-ligase (ADP-forming), EC 6.3.2.2
   ATP + L-Glutamate + L-Cysteine -> ADP + Phosphate + H+ + gamma-Glutamylcysteine  (cytosol)

5. S-adenosylmethioninamine:cadaverine 3-aminopropyltransferase, EC 2.5.1.16
   S-Adenosylmethioninamine + Cadaverine -> H+ + 5-Methylthioadenosine + Aminopropylcadaverine  (cytosol)

Subsystem: Glutathione metabolism